# Lipid metabolism > lipid trafficking > endoplasmic reticulum-plastid lipid transfer > TGD lipid importer complex > substrate binding component TGD2

Organism: Actinidia chinensis
Source: MapMan bin assignment (PLAZA 5.0)

Genes assigned to this bin (2):
- Actinidia04201
- Actinidia22156

Identifier: 5.8.2.2.2
Parent bin: Lipid metabolism > lipid trafficking > endoplasmic reticulum-plastid lipid transfer > TGD lipid importer complex
